One subsystem of Gut microbiome atlas model msp_0945, a genome-scale metabolic model of unclassified Coprococcus (metagenomic species pangenome msp_0945): 8 reactions.
The model file names no subsystems; reactions are grouped by the subsystem or pathway that their identifiers have in BiGG, VMH, KEGG or MetaCyc, so a group may be only a fragment of its pathway.

1. sn-Glycero-3-phosphocholine glycerophosphohydrolase, EC 3.1.4.2, 3.1.4.46
   H2O + Glycerophosphocholine -> Glycerol-3-phosphate + Choline  (cytosol)

2. sn-Glycerol-3-phosphate:(acceptor) 2-oxidoreductase, EC 1.1.99.5
   FAD + Glycerol-3-phosphate <-> Glycerone-phosphate + FADH2  (cytosol)

3. sn-Glycerol-3-phosphate:NAD+ 2-oxidoreductase, EC 1.1.1.8, 1.1.1.94, 1.1.1.261
   NADH + H+ + Glycerone-phosphate -> NAD + Glycerol-3-phosphate  (cytosol)

4. sn-Glycero-3-phosphoethanolamine glycerophosphohydrolase, EC 3.1.4.2, 3.1.4.46
   H2O + Glycerophosphoethanolamine -> Glycerol-3-phosphate + Aminoethanol  (cytosol)

5. Phosphatidylcholine phosphatidohydrolase, EC 3.1.4.4
   H2O + Lecithin -> Choline + 1,2-diacyl-sn-glycerol 3-phosphate  (cytosol)

6. CTP:phosphatidate cytidyltransferase, EC 2.7.7.41
   CTP + 1,2-diacyl-sn-glycerol 3-phosphate <-> PPi + CDP-diacylglycerol  (cytosol)

7. Phosphatidylethanolamine phosphatidohydrolase, EC 3.1.4.4
   H2O + H+ + Phosphatidylethanolamine -> Aminoethanol + 1,2-diacyl-sn-glycerol 3-phosphate  (cytosol)

8. cardiolipin synthase, EC 2.7.8.-
   2 Phosphatidylglycerol <-> Glycerol + Cardiolipin  (cytosol)

Subsystem: Glycerophospholipid metabolism